# Cornified envelope formation - Streptomyces drozdowiczii
KEGG pathway sdrz04382
Organism: Streptomyces drozdowiczii (Prokaryotes > Bacteria > Actinomycetota > Streptomyces)
Projected from a reference pathway through KEGG orthologs, so not all of it need apply to this organism.
Class: Organismal Systems > Development and regeneration

Genes:
  NEH16_29890: RICIN domain-containing protein [K01201; EC 3.2.1.45]
  hutH (NEH16_11625): histidine ammonia-lyase [K01745; EC 4.3.1.3]
